MapMan bin: Cytoskeleton organisation > actin and tubulin folding > CCT chaperonin folding complex
Species: Setaria italica
Database: MapMan bin assignment (PLAZA 5.0)
Identifier: 20.3.1
Parent bin: Cytoskeleton organisation > actin and tubulin folding
Child terms with annotated genes: Cytoskeleton organisation > actin and tubulin folding > CCT chaperonin folding complex > subunit alpha (CCT1) (2); Cytoskeleton organisation > actin and tubulin folding > CCT chaperonin folding complex > subunit beta (CCT2) (1); Cytoskeleton organisation > actin and tubulin folding > CCT chaperonin folding complex > subunit gamma (CCT3) (1); Cytoskeleton organisation > actin and tubulin folding > CCT chaperonin folding complex > subunit delta (CCT4) (1); Cytoskeleton organisation > actin and tubulin folding > CCT chaperonin folding complex > subunit epsilon (CCT5) (2); Cytoskeleton organisation > actin and tubulin folding > CCT chaperonin folding complex > subunit zeta (CCT6) (1); Cytoskeleton organisation > actin and tubulin folding > CCT chaperonin folding complex > subunit eta (CCT7) (2); Cytoskeleton organisation > actin and tubulin folding > CCT chaperonin folding complex > subunit theta (CCT8) (1)

Cytoskeleton organisation > actin and tubulin folding > CCT chaperonin folding complex > subunit alpha (CCT1) (2):
Seita.4G052500, Seita.7G190300

Cytoskeleton organisation > actin and tubulin folding > CCT chaperonin folding complex > subunit beta (CCT2) (1):
Seita.5G061900

Cytoskeleton organisation > actin and tubulin folding > CCT chaperonin folding complex > subunit gamma (CCT3) (1):
Seita.4G173200

Cytoskeleton organisation > actin and tubulin folding > CCT chaperonin folding complex > subunit delta (CCT4) (1):
- Seita.9G569100

Cytoskeleton organisation > actin and tubulin folding > CCT chaperonin folding complex > subunit epsilon (CCT5) (2):
- Seita.4G239100
- Seita.2G010200

Cytoskeleton organisation > actin and tubulin folding > CCT chaperonin folding complex > subunit zeta (CCT6) (1):
Seita.3G039600

Cytoskeleton organisation > actin and tubulin folding > CCT chaperonin folding complex > subunit eta (CCT7) (2):
- Seita.4G254100
- Seita.1G081200

Cytoskeleton organisation > actin and tubulin folding > CCT chaperonin folding complex > subunit theta (CCT8) (1):
Seita.8G160500
